# RNA processing > messenger ribonucleoprotein particle (mRNP) > mRNP export

Organism: Galdieria sulphuraria
Source: MapMan bin assignment (Mercator4 X4, Ensembl Plants 39)

RNA processing > messenger ribonucleoprotein particle (mRNP) > mRNP export > TREX/THO mRNP trafficking complex (8):
- Gasu_00680 (THO complex subunit 2)
- Gasu_02830 (methyltransferase)
- Gasu_04240 (ATP-dependent RNA helicase)
- Gasu_08670 (transducin family protein / WD-40 repeat family protein)
- Gasu_11380 (uncharacterized protein)
- Gasu_28320 (transducin family protein / WD-40 repeat family protein)
- Gasu_31170 (THO complex subunit 1)
- Gasu_42960 (hypothetical protein)

RNA processing > messenger ribonucleoprotein particle (mRNP) > mRNP export > TREX-2 mRNP trafficking complex (5):
- Gasu_16380 (uncharacterized protein)
- Gasu_12300 (COP9 signalosome subunit Csn12-like protein)
- Gasu_47420 (uncharacterized protein)
- Gasu_55790 (SAC3/GANP family protein)
- Gasu_06410 (centrin-2)

Identifier: 16.9.1
Parent bin: RNA processing > messenger ribonucleoprotein particle (mRNP)
Child terms with annotated genes: RNA processing > messenger ribonucleoprotein particle (mRNP) > mRNP export > TREX/THO mRNP trafficking complex (8); RNA processing > messenger ribonucleoprotein particle (mRNP) > mRNP export > TREX-2 mRNP trafficking complex (5)
